Clusters of the STRING functional association network
Organism: Xenopus tropicalis

Mixed, incl. Superoxide anion generation, and Ubiquinone and other terpenoid-quinone biosynthesis: polr2d, krt57, nox4, gbp6, memo1, Nlrp4, xk, p2ry13, RNF152, PAQR9, ncf1, noxa1, ncf2, lrrc8b, pde6h, atp6v1e1-2, polr2f-2, gbp5, gbp1, vim-2, vkorc1l1, LOC101733137, klhl21, nqo1, noxo1, LOC101732076, bglap, cybb, polr2a, terf2ip-2, znrf1, NOX5, ncf4, NOX1, thap11, Vkorc1, ENSXETP00000033983, znf507, VAX2, ggcx, dnah12, prss23-2, ENSXETP00000040724, duoxa1, duox1, JPH3, cyba, wdr44, CLEC16A
Mixed, incl. Superoxide anion generation, and Guanylate-binding protein, C-terminal domain: polr2d, nox4, gbp6, memo1, Nlrp4, xk, p2ry13, RNF152, PAQR9, ncf1, noxa1, ncf2, lrrc8b, gbp5, gbp1, vim-2, LOC101733137, klhl21, noxo1, cybb, znrf1, NOX5, ncf4, NOX1, thap11, ENSXETP00000033983, znf507, VAX2, prss23-2, ENSXETP00000040724, duoxa1, duox1, cyba
Mixed, incl. Superoxide anion generation, and Guanylate-binding protein, C-terminal domain: polr2d, nox4, gbp6, memo1, Nlrp4, xk, p2ry13, ncf1, noxa1, ncf2, lrrc8b, gbp5, gbp1, vim-2, noxo1, cybb, NOX5, ncf4, NOX1, thap11, ENSXETP00000033983, VAX2, prss23-2, ENSXETP00000040724, duoxa1, duox1, cyba
NADPH oxidase complex, and FAD-binding domain: nox4, xk, p2ry13, ncf1, noxa1, ncf2, noxo1, cybb, NOX5, ncf4, NOX1, thap11, ENSXETP00000033983, VAX2, prss23-2, ENSXETP00000040724, duoxa1, duox1, cyba
NADPH oxidase complex, and Dual oxidase maturation factor: nox4, ncf1, noxa1, ncf2, noxo1, cybb, NOX5, ncf4, VAX2, prss23-2, ENSXETP00000040724, duoxa1, duox1, cyba
NADPH oxidase complex: nox4, ncf1, noxa1, ncf2, cybb, ncf4, cyba
Spliceosomal snRNP complex, and Nuclear cap binding complex: sf3b2, sf3b6, sart3, SF3B1, ddx23, snrpb, snrpd1, sf3b3, snrpa, lsm2, zmat5, snrpg, sf3a1, prpf4, lsm4, sf3a2, prpf31, sf3b4, rbm25, PRPF3, mfap1, prpf38a, snrnp40, SNRPA1, DDX46, snrpd2, phf5a, c19orf54, snrnp35, ncbp1, snrnp27, eftud2, snrpb2, snrnp70, lsm3, snrpd3, sart1, PRPF4B, prpf6, cd2bp2, SNRNP200, usp39, snrpf, zmat2, txnl4b, ncbp2, tcerg1, lsm5, lsm6, snrpe, prpf8, txnl4a, lsm7, sf3b5, lsm8, mapkapk2-2, lsm10, lsm1, sf3a3, snrpc
Guanylate-binding protein, C-terminal domain, and Lobar bronchus development: gbp6, Nlrp4, gbp5, gbp1, vim-2
Mixed, incl. Polar microtubule, and Regulator of chromosome condensation, RCC1: RNF152, PAQR9, LOC101733137, klhl21, znrf1, znf507
Spliceosomal snRNP complex: sf3b2, sf3b6, sart3, SF3B1, ddx23, snrpb, snrpd1, sf3b3, snrpa, lsm2, zmat5, snrpg, sf3a1, prpf4, lsm4, sf3a2, prpf31, sf3b4, rbm25, PRPF3, snrnp40, SNRPA1, DDX46, snrpd2, phf5a, c19orf54, snrnp35, ncbp1, eftud2, snrpb2, snrnp70, lsm3, snrpd3, sart1, prpf6, cd2bp2, SNRNP200, snrpf, txnl4b, ncbp2, lsm5, lsm6, snrpe, prpf8, txnl4a, lsm7, sf3b5, lsm8, mapkapk2-2, lsm10, lsm1, sf3a3, snrpc
Mixed, incl. Protein carboxylation, and Gamma-carboxyglutamic acid: krt57, pde6h, atp6v1e1-2, polr2f-2, vkorc1l1, nqo1, LOC101732076, bglap, polr2a, terf2ip-2, Vkorc1, ggcx, dnah12, JPH3, wdr44, CLEC16A
Protein carboxylation, and Gamma-carboxyglutamic acid: pde6h, atp6v1e1-2, polr2f-2, vkorc1l1, nqo1, bglap, Vkorc1, ggcx
Spliceosomal snRNP complex: sf3b2, sf3b6, SF3B1, ddx23, snrpb, snrpd1, sf3b3, snrpa, zmat5, snrpg, sf3a1, prpf4, sf3a2, prpf31, sf3b4, rbm25, PRPF3, snrnp40, SNRPA1, DDX46, snrpd2, phf5a, snrnp35, ncbp1, eftud2, snrpb2, snrnp70, snrpd3, sart1, prpf6, cd2bp2, SNRNP200, snrpf, txnl4b, ncbp2, snrpe, prpf8, txnl4a, sf3b5, lsm10, sf3a3, snrpc
Mixed, incl. TE2IP/Rap1, and B9-type C2 domain: LOC101732076, terf2ip-2, dnah12, JPH3, wdr44, CLEC16A
U2 snRNP, and U1 snRNA binding: sf3b2, sf3b6, SF3B1, snrpb, snrpd1, sf3b3, snrpa, zmat5, snrpg, sf3a1, sf3a2, sf3b4, rbm25, SNRPA1, DDX46, snrpd2, phf5a, snrnp35, ncbp1, snrpb2, snrnp70, snrpd3, snrpf, ncbp2, snrpe, sf3b5, lsm10, sf3a3, snrpc
Mixed, incl. Stereocilium, and Glutathione S-transferase, C-terminal domain: MYO15A, tmie, stox1, LOC105947758, eps8, ATP8A2, snrpg-2, ENSXETP00000008485, zfand3-2, slc52a1, SLC52A3, tmc2, lhfpl4, MYO7A, ENSXETP00000017090, clic4, MYO3B, espn, WHRN, clic1, pdzd7, otof, CDH23, CLIC6, clic5, ADGRV1, PCDH15, aadac, FER1L6, hdx, fchsd2, tmc1, fer1l4, cdh8, TMC3, OTOGL, ocm1, BAIAP2L2, ush1g, slc4a7, lrrc3b, CDHR5, lhfpl3, ENSXETP00000048032, pgghg, SLC17A8, cib2
Mixed, incl. Stereocilium, and Domain in Myosin and Kinesin Tails: MYO15A, tmie, LOC105947758, eps8, ENSXETP00000008485, zfand3-2, tmc2, lhfpl4, MYO7A, ENSXETP00000017090, MYO3B, espn, WHRN, CDH23, ADGRV1, PCDH15, hdx, tmc1, cdh8, TMC3, ocm1, ush1g, slc4a7, CDHR5, lhfpl3, ENSXETP00000048032, pgghg, cib2
Mixed, incl. TMC domain, and Stereocilia ankle link: MYO15A, tmie, LOC105947758, eps8, ENSXETP00000008485, zfand3-2, tmc2, lhfpl4, MYO7A, WHRN, CDH23, ADGRV1, PCDH15, hdx, tmc1, cdh8, TMC3, ush1g, CDHR5, lhfpl3, ENSXETP00000048032, cib2
Mixed, incl. TMC domain, and Stereocilia ankle link: MYO15A, tmie, eps8, ENSXETP00000008485, zfand3-2, tmc2, MYO7A, WHRN, CDH23, ADGRV1, PCDH15, hdx, tmc1, TMC3, ush1g, lhfpl3, cib2
Mixed, incl. Stereocilia ankle link, and Equilibrioception: MYO7A, WHRN, CDH23, ADGRV1, PCDH15, hdx, ush1g
U2 snRNP, and SLBP independent Processing of Histone Pre-mRNAs: sf3b2, sf3b6, SF3B1, snrpb, snrpd1, sf3b3, snrpg, sf3a1, sf3a2, sf3b4, rbm25, SNRPA1, DDX46, snrpd2, phf5a, ncbp1, snrnp70, snrpd3, snrpf, ncbp2, snrpe, sf3b5, sf3a3, snrpc
U4 snRNP, and Nuclear cap binding complex: snrpb, snrpd1, snrpg, rbm25, snrpd2, ncbp1, snrnp70, snrpd3, snrpf, ncbp2, snrpe, snrpc
TMC domain, and Cellular response to ATP: ENSXETP00000008485, zfand3-2, tmc2, TMC3, cib2
U4 snRNP: snrpb, snrpd1, snrpg, snrpd2, snrpd3, snrpf, snrpe
Mixed, incl. Cochlea morphogenesis, and Positive regulation of axon guidance: ENSXETP00000017090, MYO3B, espn, ocm1, slc4a7, pgghg
Mixed, incl. Glutathione S-transferase, C-terminal domain, and Protein of unknown function (DUF1011): ATP8A2, snrpg-2, slc52a1, SLC52A3, clic4, clic1, otof, CLIC6, clic5, aadac, fer1l4, OTOGL, SLC17A8
Mixed, incl. Positive regulation of neurotransmitter uptake, and Floppase activity: ATP8A2, clic4, aadac, OTOGL, SLC17A8
Mixed, incl. Vestibular receptor cell development, and Regulation of CD8-positive, alpha-beta T cell proliferation: LOXHD1, vsir, fbxl8, GRXCR1, col11a2, igsf11, F13A1, p3h1, tnc, SLC26A5
Mixed, incl. Perisynaptic extracellular matrix, and Procollagen-proline 3-dioxygenase activity: LOXHD1, F13A1, p3h1, tnc, SLC26A5
Mixed, incl. D1 dopamine receptor-interacting protein (calcyon), and Glutathione oxidoreductase activity: grxcr2, nsg2, ENSXETP00000038388, PPP1R17, LINGO2, clrn1
Mixed, incl. This is central domain A in proteins of the Ferlin family. PMID: 15112237, and DC-STAMP-like protein: zbtb7c, rassf9, dgkh, LOC101732346, LOC100492989, znf704
Mixed, incl. Calcium homeostasis modulator, and Calcium-activated chloride channel N terminal: calhm2, calhm6, LOC101734214, ENSXETP00000009342, agtpbp1-2, lix1l, clca4.1, acyp1, LIX1, acyp2, C5orf22, calhm4, calhm5, LOC101731009, clca3p, acot12, clca1, lingo3, clca1.2, LOC100491100, khnyn-2, ugt3a2, rubcnl, ACOT11, FAM151B, ANKRD34B, c1orf109
Mixed, incl. Calcium homeostasis modulator, and Calcium-activated chloride channel N terminal: calhm2, calhm6, ENSXETP00000009342, lix1l, clca4.1, LIX1, C5orf22, calhm4, calhm5, LOC101731009, clca3p, clca1, lingo3, clca1.2, LOC100491100, ugt3a2, rubcnl, ACOT11, FAM151B, ANKRD34B, c1orf109
Calcium homeostasis modulator, and Calcium-activated chloride channel N terminal: calhm2, calhm6, ENSXETP00000009342, lix1l, clca4.1, LIX1, C5orf22, calhm4, LOC101731009, clca3p, clca1, clca1.2, rubcnl, ACOT11, c1orf109
Mixed, incl. Limb expression 1, and Calcium homeostasis modulator: calhm2, ENSXETP00000009342, lix1l, LIX1, C5orf22, calhm4, clca1.2, rubcnl, ACOT11, c1orf109
Mixed, incl. Limb expression 1, and This is a family of cysteine-rich proteins. Many members also carry a pleckstrin-homology domain,SM00233.: calhm2, LIX1, rubcnl, ACOT11, c1orf109
Mixed, incl. ANK repeat, and Sorting nexin C terminal: HTR3A, PPP1R27, ccdc88a, kank4, asb4, ankrd2, gtf3a, bves, SLC4A11, anp32e, ANKRD34A, asb14, SNX25, ankrd37, MYO16, ankrd10, dcxr, asb16, bzw1, zbtb43-2, snx14, ankrd46, mdm1, LOC101732478, pdzd2-2, asb11, ppp1r16a, eps8l1, ankrd53, LOC100498424, ankrd39, cdkl2, ppp1r16b, ANKRD54, mtpn, LOC105947355, SNX13, tspan13, bzw2, ankmy2, agtpbp1, r3hcc1, agbl1, asb18, G2E3, ankrd63, jph1, rmdn1
ANK repeat, and C-terminal protein deglutamylation: HTR3A, PPP1R27, ccdc88a, kank4, asb4, ankrd2, SLC4A11, anp32e, ANKRD34A, asb14, MYO16, asb16, zbtb43-2, ankrd46, LOC101732478, pdzd2-2, asb11, ppp1r16a, eps8l1, ankrd53, LOC100498424, ankrd39, ppp1r16b, ANKRD54, mtpn, LOC105947355, agtpbp1, agbl1, asb18, G2E3, ankrd63, jph1, rmdn1
ANK repeat, and C-terminal protein deglutamylation: PPP1R27, kank4, asb4, ankrd2, SLC4A11, anp32e, ANKRD34A, asb14, asb16, zbtb43-2, ankrd46, LOC101732478, pdzd2-2, asb11, ppp1r16a, eps8l1, ankrd53, LOC100498424, ankrd39, ppp1r16b, ANKRD54, mtpn, agtpbp1, agbl1, G2E3, ankrd63, jph1
Mixed, incl. Myosin phosphatase regulator activity, and The SOCS box acts as a bridge between specific substrate- binding domains and more generic proteins that comprise a large family of E3 ubiquitin protein ligases.: PPP1R27, asb4, ankrd2, ANKRD34A, asb14, asb16, LOC101732478, pdzd2-2, asb11, ppp1r16a, eps8l1, ankrd53, LOC100498424, ankrd39, ppp1r16b, ANKRD54, mtpn, ankrd63, jph1
